CDC5L: predicted functional interactions
Reactome functional interaction network. Organism: Homo sapiens.

- CDC5L has a predicted functional interaction (classifier score) with AAR2 (0.89), ACTL6A (0.96), ARGLU1 (0.91), ARHGEF2 (0.88), BAZ1A (0.91), BRD7 (0.90), BZW1 (0.88), CDC73 (0.93), CDK9 (0.88), CHD8 (0.88), CLN5 (0.90), CSNK2A1 (0.91), CSNK2A2 (0.88), CUL3 (0.89), CWF19L1 (0.90), DDB1 (0.93), DDX17 (0.93), DDX21 (0.89), DDX39A (0.91), DDX3X (0.89), DDX47 (0.88), DIDO1 (0.88), DMAP1 (0.88), DYNC1H1 (0.94), EEF1A1 (0.90), EEF1G (0.91), EIF4A1 (0.88), EXOSC10 (0.95), FANCD2 (0.91), FEN1 (0.88), FRG1 (0.91), FUBP1 (0.91), FZR1 (0.91), GTF2I (0.89), HDAC1 (0.89), HDAC2 (0.93), HDAC5 (0.89), HDGF (0.91), HLTF (0.94), HSPA2 (0.90), HSPA5 (0.92), HUWE1 (0.90), KDM1A (0.89), KHDRBS1 (0.91), LSM3 (0.89), LSM7 (0.91), MDC1 (0.90), MED16 (0.89), MRE11 (0.89), MSH2 (0.95), MSH6 (0.92), MTA2 (0.89), MYBBP1A (0.93), MYT1L (0.91), NACC1 (0.88), NONO (0.88), NPM1 (0.88), PARP1 (0.90), PAXIP1 (0.88), POLD1 (0.88), POTEF (0.88), PPP1R8 (0.88), PRKDC (0.90), PRP4K (0.90), PRPF3 (0.93), PRPF40A (0.90), RAD50 (0.91), RBBP4 (0.91), RBBP5 (0.88), RBBP6 (0.89), RBM39 (0.97), RCOR1 (0.88), RFC1 (0.90), RFC2 (0.91), RFC3 (0.90), RFC4 (0.90), RFC5 (0.90), RFX1 (0.91), RIF1 (0.90), RPA1 (0.96), RPA2 (0.93), RPA4 (0.91), RPS3 (0.88), RUVBL1 (0.88), RUVBL2 (0.88), RXRB (0.89), SART1 (0.93), SETX (0.89), SF1 (0.93), SFPQ (0.93), SMARCA2 (0.89), SMARCA4 (0.88), SMARCA5 (0.94), SMARCB1 (0.88), SMARCC1 (0.89), SMARCC2 (0.88), SMARCD1 (0.88), SMARCE1 (0.91), SMC1A (0.88), SMC3 (0.95), SNRPA (0.93), SPEN (0.91), SRPK1 (0.92), SUPT16H (0.91), SYNCRIP (0.91), TADA2A (0.89), TAF15 (0.88), TARDBP (0.88), TBL1XR1 (0.88), TBX5 (0.91), TCP1 (0.88), THAP1 (0.92), THRAP3 (0.90), TOP2A (0.89), TRA2A (0.88), TRIM28 (0.88), TRRAP (0.88), TTF2 (0.91), UBR5 (0.92), USB1 (0.89), USP39 (0.93), WRNIP1 (0.88), WWP2 (0.89), XRN2 (0.92), ZNF638 (0.91), ZSCAN1 (0.91).